Organism: Cedecea davisae DSM 4568
Category: Metabolite Pathway / Metabolic
Propagated by homology from SMP0001035

Description
Fatty acid oxidation is also known as beta-oxidation. Fatty acids are an important energy source because they are anhydrous and can be reduced. Fatty acids are good sources of energy as they yield more energy than carbohydrates. The fatty acid oxidation pathway degrades fatty acids into acetyl-CoA under anaerobic and aerobic conditions. Enzymes of this pathway can process short and long chain fatty acids. The first step in the pathway is the conversion of acyl-CoA to enoyl-CoA. The pathway continues in a cycle, each turn removing two carbon atoms from the input acyl-CoA to produce acetyl-CoA. Each turn also produces NADH.

Reactions among these elements
1. Hexanoyl-CoA + Hydrogen Ion + an oxidized electron-transfer flavoprotein  => Reduced electron-transfer flavoprotein + (2E)-Hexenoyl-CoA

Proteins
Long-chain-fatty-acid--CoA ligase; Fatty acid oxidation complex subunit alpha

Genes in the diagram
HMPREF0201_02531, HMPREF0201_02582, HMPREF0201_02293, fadJ

Compounds and other labels in the diagram
(2E)-Hexenoyl-CoA; 3-Hydroxyhexanoyl-CoA; 3-Oxoadipyl-CoA; 3-Oxohexanoyl-CoA; Acetyl-CoA; Adenosine monophosphate; Adenosine triphosphate; an oxidized electron-transfer flavoprotein ; Butyryl-CoA; Caproic acid; Coenzyme A; Fatty acid; Hexanoyl-CoA; Hydrogen Ion; NAD; NADH; Protein; Reduced electron-transfer flavoprotein; Water

Pathway: Fatty Acid Oxidation (Hexanoate) (SMP0643881, PW684226)